Organism: Homo sapiens

Components:
TMEM129 (E3 ubiquitin-protein ligase TM129, UniProt A0AVI4)
TCIRG1 (V-type proton ATPase 116 kDa subunit a 3, UniProt Q13488)

hu.MAP: huMAP3_13060.1
Evidence: machine learning method evidence used in automatic assertion (ECO:0008004)

Complex: Predicted complex TCIRG1-TMEM129
Complex Portal accession: CPX-22866